Organism: Homo sapiens
Evidence: text mining, prediction, high-throughput screens or automatic expansion of pathway diagrams; not curated as such by hand

Text-mined or predicted regulation:
Transcription factors without a cited paper, each regulates transcription of [this gene product]: ATF4, ATF7, CREB3, CXXC4, ELF3, ETV1, IKZF1, KLF1, KLF6, MAF, MNT, NFKB1, PBX2, PGR, RARA, SMAD3, TCF7L2, TFAP2A, ZNF740, ZZZ3 [ReMap, DoRothEA confidence D]; CREB1, MYB, MYBL1 [RegNetwork, TRED, DoRothEA confidence D]; CTCF, EGR1, FOS, FOXA1, GATA2, MITF, STAT1, TFAP2C, ZNF263 [PAZAR, DoRothEA confidence D]; KLF9 [ARACNe-GTEx, ReMap, DoRothEA confidence C]; SPI1 [HOCOMOCO, PAZAR, DoRothEA confidence C]
Phosphorylation at Ser34 by PIM1 [PhosphoNetworks]
Phosphorylation at Ser42 by MAPK1 [PhosphoNetworks]
Phosphorylation at Ser73 by PIM1 [PhosphoNetworks]
Phosphorylation at Ser188 by MAPK1 [PhosphoNetworks]

Target: TSC22D3
Identifier: Q99576
Protein name: TSC22 domain family protein 3